Folate biosynthesis in Geovibrio thiophilus
Subsystem of Geovibrio_thiophilus_DSM_11263 (FreilichLab/Supplementary_methanogenesis), a genome-scale metabolic model of Geovibrio thiophilus. It holds 13 reactions and 10 genes.
The model file names no subsystems; reactions are grouped by the subsystem or pathway that their identifiers have in BiGG, VMH, KEGG or MetaCyc, so a group may be only a fragment of its pathway.

- GTP + H2O → Formamidopyrimidine nucleoside triphosphate in the cytosol_0. GTP 8 9 hydrolase (EC 3.5.4.16), encoded by fig_6666666_908551_peg_113.
- H2O + Formamidopyrimidine nucleoside triphosphate ⇌ H+ + 2,5-Diaminopyrimidine nucleoside triphosphate + Formate in the cytosol_0. formamidopyrimidine nucleoside triphosphate amidohydrolase (EC 3.5.4.16), encoded by fig_6666666_908551_peg_113.
- 2,5-Diaminopyrimidine nucleoside triphosphate ⇌ 2,5-Diamino-6-(5'-triphosphoryl-3',4'-trihydroxy-2'-oxopentyl)- amino-4-oxopyrimidine in the cytosol_0. 2 5 Diaminopyrimidine nucleoside triphosphate mutase (EC 3.5.4.16), encoded by fig_6666666_908551_peg_113.
- 2,5-Diamino-6-(5'-triphosphoryl-3',4'-trihydroxy-2'-oxopentyl)- amino-4-oxopyrimidine → 7,8-Dihydroneopterin 3'-triphosphate + H2O in the cytosol_0. 2 Amino 4 hydroxy 6 erythro 1 2 3 trihydroxypropyl dihydropteridine triphosphate hydrolase (EC 3.5.4.16), encoded by fig_6666666_908551_peg_113.
- 7,8-Dihydroneopterin 3'-triphosphate + 3 H2O → 3 H+ + 3 Phosphate + Dihydroneopterin in the cytosol_0. 2 Amino 4 hydroxy 6 erythro 1 2 3 trihydroxypropyl dihydropteridine triphosphate phosphohydrolase alkaline optimum (EC 3.1.3.1), encoded by fig_6666666_908551_peg_1624 or fig_6666666_908551_peg_857.
- Dihydroneopterin → Glycolaldehyde + 6-hydroxymethyl dihydropterin in the cytosol_0. 2 amino 4 hydroxy 6 D erythro 1 2 3 trihydroxypropyl 7 8 dihydropteridine glycolaldehyde lyase (EC 4.1.2.25), no gene assigned.
- ATP + 6-hydroxymethyl dihydropterin ⇌ 2-Amino-4-hydroxy-6-hydroxymethyl-7-8-dihydropteridinediphosphate + AMP in the cytosol_0. ATP 2 amino 4 hydroxy 6 hydroxymethyl 7 8 dihydropteridine 6 pyrophosphotransferase (EC 2.7.6.3), encoded by fig_6666666_908551_peg_1573.
- 2-Amino-4-hydroxy-6-hydroxymethyl-7-8-dihydropteridinediphosphate + ABEE → Dihydropteroate + PPi in the cytosol_0. 2 amino 4 hydroxy 6 hydroxymethyl 7 8 dihydropteridine diphosphate 4 aminobenzoate 2 amino 4 hydroxydihydropteridine 6 methenyltransferase (EC 2.5.1.15), encoded by fig_6666666_908551_peg_2717 or fig_6666666_908551_peg_1314.
- Dihydropteroate + L-Glutamate + ATP → H+ + Phosphate + Dihydrofolate + ADP in the cytosol_0. 7,8-dihydropteroate:L-glutamate ligase (ADP-forming) (EC 6.3.2.12, 6.3.2.17), encoded by fig_6666666_908551_peg_1886.
- ABEE + 6-hydroxymethyl dihydropterin ⇌ Dihydropteroate + H2O in the cytosol_0. 2 amino 4 hydroxy 6 hydroxymethyl 7 8 dihydropteridine 4 aminobenzoate 2 amino 4 hydroxydihydropteridine 6 methenyltransferase (EC 2.5.1.15), encoded by fig_6666666_908551_peg_2717 or fig_6666666_908551_peg_1314.
- Chorismate + L-Glutamine ⇌ L-Glutamate + ADC in the cytosol_0. chorismate:L-glutamine aminotransferase (EC 2.6.1.85), encoded by fig_6666666_908551_peg_1123 or fig_6666666_908551_peg_2188 or fig_6666666_908551_peg_2189.
- L-Glutamate + ATP + Tetrahydrofolate → H+ + THF-L-glutamate + Phosphate + ADP in the cytosol_0. Tetrahydrofolate:L-glutamate gamma-ligase (ADP-forming) (EC 6.3.2.17), encoded by fig_6666666_908551_peg_1886.
- ADC → H+ + ABEE + Pyruvate in the cytosol_0. 4-amino-4-deoxychorismate pyruvate-lyase (EC 4.1.3.38), no gene assigned.